Organism: Saccharopolyspora hordei. Proteins placed by automatic annotation (unreviewed entries).

Sub-pathway: protein N(6)-(lipoyl)lysine from octanoyl-[acyl-carrier-protein]
Step 1 of 2: lipoyl(octanoyl) transferase (EC 2.3.1.181). Genes: lipB (HNR68_004540, A0A853ATC9)
  octanoyl-[ACP] + L-lysyl-[protein] = N(6)-octanoyl-L-lysyl-[protein] + holo-[ACP] + H(+) [RHEA:17665]
Step 2 of 2: lipoyl synthase (EC 2.8.1.8). Genes: lipA (HNR68_002585, A0A853AIL3), lipA (HNR68_004548, A0A853ATF5)
  [[Fe-S] cluster scaffold protein carrying a second [4Fe-4S](2+) cluster] + N(6)-octanoyl-L-lysyl-[protein] + 2 oxidized [2Fe-2S]-[ferredoxin] + 2 S-adenosyl-L-methionine + 4 H(+) = [[Fe-S] cluster scaffold protein] + N(6)-[(R)-dihydrolipoyl]-L-lysyl-[protein] + 4 Fe(3+) + 2 hydrogen sulfide + 2 5'-deoxyadenosine + 2 L-methionine + 2 reduced [2Fe-2S]-[ferredoxin] [RHEA:16585]

Pathway: protein lipoylation via endogenous pathway (protein modification) in Saccharopolyspora hordei.
